(S)-3-hydroxy-3-methylglutaryl-CoA degradation in Corallincola holothuriorum

Class: Metabolic intermediate metabolism. Proteins placed by automatic annotation (unreviewed entries).

Sub-pathway: acetoacetate from (S)-3-hydroxy-3-methylglutaryl-CoA
Step 1 of 1: hydroxymethylglutaryl-CoA lyase (EC 4.1.3.4). Genes: DU002_11925 (A0A368NIN2)
  (3S)-3-hydroxy-3-methylglutaryl-CoA = acetoacetate + acetyl-CoA [RHEA:24404]
